Organism: Halorubrum halodurans. Proteins placed by automatic annotation (unreviewed entries).

Sub-pathway: sirohydrochlorin from precorrin-2
Step 1 of 1: precorrin-2 dehydrogenase (EC 1.3.1.76). Genes: DJ70_10250 (A0A256IHW9)
  precorrin-2 + NAD(+) = sirohydrochlorin + NADH + 2 H(+) [RHEA:15613]

Pathway: siroheme biosynthesis (porphyrin-containing compound metabolism) in Halorubrum halodurans.
